Dimethylallyl diphosphate biosynthesis in Aspergillus glaucus CBS 516.65

Class: Isoprenoid biosynthesis. Proteins placed by automatic annotation (unreviewed entries).

Sub-pathway: dimethylallyl diphosphate from isopentenyl diphosphate
Step 1 of 1: isopentenyl-diphosphate Delta-isomerase (EC 5.3.3.2). Genes: ASPGLDRAFT_117615 (A0A1L9VWH0)
  isopentenyl diphosphate = dimethylallyl diphosphate [RHEA:23284]
